A KEGG organism pathway
Organism: Pseudomonas fitomaticsae (Prokaryotes > Bacteria > other Gammaproteobacteria > Pseudomonas)
Derived from the reference map by orthology, which does not show that the pathway is active here.

Reactions
- UDP-glucose <=> UDP-glucuronate. UDP-glucose + H2O + 2 NAD+ <=> UDP-glucuronate + 2 NADH + 2 H+ (R00286, EC 1.1.1.22). Catalysed by UDPglucose 6-dehydrogenase: KJY40_11955, KJY40_15525.
- D-Xylulose <=> D-Xylulose 5-phosphate. ATP + D-Xylulose <=> ADP + D-Xylulose 5-phosphate (R01639, EC 2.7.1.17). Catalysed by xylulokinase: xylB (KJY40_14930).
- D-Glucose 1-phosphate => UDP-glucose. UTP + D-Glucose 1-phosphate <=> Diphosphate + UDP-glucose (R00289, EC 2.7.7.9). Catalysed by UTP--glucose-1-phosphate uridylyltransferase: galU (KJY40_15910), galU (KJY40_19765).
- 2,5-Dioxopentanoate => 2-Oxoglutarate. 2,5-Dioxopentanoate + NADP+ + H2O <=> 2-Oxoglutarate + NADPH + H+ (R00264, EC 1.2.1.26). Catalysed by 2,5-dioxopentanoate dehydrogenase: KJY40_13315, KJY40_16855, KJY40_17100.
- 2,5-Dioxopentanoate => 2-Oxoglutarate. 2,5-Dioxopentanoate + NAD+ + H2O <=> 2-Oxoglutarate + NADH + H+ (R11768, EC 1.2.1.-). Catalysed by alpha-ketoglutaric semialdehyde dehydrogenase: KJY40_05290.
- D-Xylose <=> D-Xylulose (R01432, EC 5.3.1.5). Catalysed by xylose isomerase: xylA (KJY40_13300).
- D-Ribulose 5-phosphate <=> D-Xylulose 5-phosphate (R01529, EC 5.1.3.1). Catalysed by ribulose-phosphate 3-epimerase: rpe (KJY40_27445).
- D-Ribulose 1-phosphate <=> Glycerone phosphate + Glycolaldehyde (R12696, EC 4.1.2.17). Catalysed by L-fuculose-phosphate aldolase: KJY40_07695.

This pathway is Pentose and glucuronate interconversions - Pseudomonas fitomaticsae.
KEGG pathway pfit00040
Class: Metabolism > Carbohydrate metabolism
